External stimuli response > symbiont > lipid biosynthesis > palmitoyl-ACP thioesterase (FatM)
Oryza sativa ssp. japonica, MapMan bin assignment (PLAZA 5.0)

Identifier: 26.10.3.1
Parent bin: External stimuli response > symbiont > lipid biosynthesis

Genes assigned to this bin (1):
- LOC107276197 (palmitoyl-acyl carrier protein thioesterase, chloroplastic)
